MapMan bin: Protein homeostasis > proteolysis > cysteine-type peptidase activities > C26-class gamma-glutamyl peptidase
Species: Anthoceros agrestis
Database: MapMan bin assignment (PLAZA 5.0)
Identifier: 19.4.1.5
Parent bin: Protein homeostasis > proteolysis > cysteine-type peptidase activities

Genes assigned to this bin (2):
- AagrBONN_evm.TU.Sc2ySwM_117.3927
- AagrBONN_evm.TU.Sc2ySwM_228.1222
